# Nicotinate and nicotinamide metabolism - Furfurilactobacillus rossiae
KEGG pathway lros00760
Organism: Furfurilactobacillus rossiae (Prokaryotes > Bacteria > Bacilli > Furfurilactobacillus)
The steps and any description are KEGG's general ones. This genome's genes are matched to them by orthology.
Only part of this genome's gene assignments is listed here.
Class: Metabolism > Metabolism of cofactors and vitamins

## Reactions
- Nicotinate D-ribonucleotide <=> Deamino-NAD+. ATP + Nicotinate D-ribonucleotide <=> Diphosphate + Deamino-NAD+ (R03005, EC 2.7.7.18). Catalysed by nicotinate-nucleotide adenylyltransferase: LROSL1_1072.
- Deamino-NAD+ => NAD+. ATP + Deamino-NAD+ + Ammonia <=> AMP + Diphosphate + NAD+ (R00189, EC 6.3.1.5). Catalysed by NAD+ synthase: LROSL1_0741.
- Succinate semialdehyde => Succinate. Succinate semialdehyde + NAD+ + H2O <=> Succinate + NADH + H+ (R00713, EC 1.2.1.16). Catalysed by succinate-semialdehyde dehydrogenase / glutarate-semialdehyde dehydrogenase: LROSL1_1011.
- Succinate semialdehyde => Succinate. Succinate semialdehyde + NADP+ + H2O <=> Succinate + NADPH + H+ (R00714, EC 1.2.1.16, 1.2.1.79). Catalysed by succinate-semialdehyde dehydrogenase / glutarate-semialdehyde dehydrogenase: LROSL1_1011.
- Nicotinate D-ribonucleotide <=> Nicotinate. Nicotinate D-ribonucleotide + Diphosphate + ADP + Orthophosphate <=> Nicotinate + 5-Phospho-alpha-D-ribose 1-diphosphate + ATP + H2O + H+ (R01724, EC 6.3.4.21). Catalysed by nicotinate phosphoribosyltransferase: LROSL1_0740.
- Nicotinate D-ribonucleoside <=> Nicotinate. Nicotinate D-ribonucleoside + Orthophosphate <=> Nicotinate + alpha-D-Ribose 1-phosphate + H+ (R02295, EC 2.4.2.1). Catalysed by purine-nucleoside phosphorylase: LROSL1_1640.
- Nicotinamide D-ribonucleotide <=> NAD+. ATP + Nicotinamide D-ribonucleotide <=> Diphosphate + NAD+ (R00137, EC 2.7.7.18). Catalysed by nicotinate-nucleotide adenylyltransferase: LROSL1_1072.
- NAD+ => NADP+. ATP + NAD+ <=> ADP + NADP+ (R00104, EC 2.7.1.23). Catalysed by NAD+ kinase: LROSL1_1698.
- NAD+ => Nicotinamide. NAD+ + Histone N6-acetyl-L-lysine + H2O <=> Nicotinamide + Histone-L-lysine + O-Acetyl-ADP-ribose + H+ (R10633, EC 2.3.1.286). Catalysed by NAD-dependent protein deacetylase/lipoamidase: LROSL1_0162, LROSL1_0306, LROSL1_0679.
- NAD+ => Nicotinamide. NAD+ + Protein N6-acetyl-L-lysine + H2O <=> Nicotinamide + Protein lysine + O-Acetyl-ADP-ribose + H+ (R10634, EC 2.3.1.286). Catalysed by NAD-dependent protein deacetylase/lipoamidase: LROSL1_0162, LROSL1_0306, LROSL1_0679.
- NAD+ <=> NADP+. NADPH + NAD+ + H+ <=> NADP+ + NADH + H+ (R13176, EC 7.1.1.1). Catalysed by proton-translocating NAD(P)+ transhydrogenase subunit alpha: LROSL1_1154, LROSL1_1155; proton-translocating NAD(P)+ transhydrogenase subunit beta: LROSL1_1156.
- Nicotinamide-beta-riboside <=> Nicotinamide. Nicotinamide-beta-riboside + Orthophosphate <=> Nicotinamide + alpha-D-Ribose 1-phosphate (R02294, EC 2.4.2.1). Catalysed by purine-nucleoside phosphorylase: LROSL1_1640.
